Organism: Komagataeibacter xylinus. Proteins placed by automatic annotation (unreviewed entries).

Sub-pathway: dimethylallyl diphosphate from (2E)-4-hydroxy-3-methylbutenyl diphosphate
Step 1 of 1: 4-hydroxy-3-methylbut-2-enyl diphosphate reductase (EC 1.17.7.4). Genes: ispH (CFR75_01095, A0A318PM23)
  dimethylallyl diphosphate + 2 oxidized [2Fe-2S]-[ferredoxin] + H2O = (2E)-4-hydroxy-3-methylbut-2-enyl diphosphate + 2 reduced [2Fe-2S]-[ferredoxin] + 2 H(+) [RHEA:24825]
  isopentenyl diphosphate + 2 oxidized [2Fe-2S]-[ferredoxin] + H2O = (2E)-4-hydroxy-3-methylbut-2-enyl diphosphate + 2 reduced [2Fe-2S]-[ferredoxin] + 2 H(+) [RHEA:24488]

Pathway: dimethylallyl diphosphate biosynthesis (isoprenoid biosynthesis) in Komagataeibacter xylinus.
